Lipoteichoic acid biosynthesis in Enterococcus italicus DSM 15952

Class: Cell wall biogenesis. Proteins placed by automatic annotation (unreviewed entries).

Member: D-alanine--[D-alanyl-carrier protein] ligase (EC 6.2.1.54). Genes: dltA (HMPREF9088_0139, E6LCP9)
  holo-[D-alanyl-carrier protein] + D-alanine + ATP = D-alanyl-[D-alanyl-carrier protein] + AMP + diphosphate [RHEA:55132]
Other members. Genes: dltD (HMPREF9088_0136, E6LCP6), dltC (HMPREF9088_0137, E6LCP7), dtlB (HMPREF9088_0138, E6LCP8)
